23S rRNA modification in Hydrocarboniclastica marina soil36-7

Genome GCF_004851605.1 (Gammaproteobacteria); 8 of 12 orthologous groups present.

- RlmE, 23S rRNA U2552 (ribose-2'-O)-methylase RlmE/FtsJ (COG0293; EC 2.1.1.166): soil367_RS08415 (WP_136548675.1, 207 aa)
  uridine(2552) in 23S rRNA + S-adenosyl-L-methionine = 2'-O-methyluridine(2552) in 23S rRNA + S-adenosyl-L-homocysteine + H(+)
- RlmH, 23S rRNA pseudoU1915 N3-methylase RlmH (COG1576; EC 2.1.1.177): soil367_RS04065 (WP_136547147.1, 155 aa)
  pseudouridine(1915) in 23S rRNA + S-adenosyl-L-methionine = N(3)-methylpseudouridine(1915) in 23S rRNA + S-adenosyl-L-homocysteine + H(+)
- RlmJ, 23S rRNA A2030 N6-methylase RlmJ (COG2961; EC 2.1.1.266): soil367_RS07570 (WP_136548452.1, 279 aa)
  adenosine(2030) in 23S rRNA + S-adenosyl-L-methionine = N(6)-methyladenosine(2030) in 23S rRNA + S-adenosyl-L-homocysteine + H(+)
- RlmK, 23S rRNA G2069 N7-methylase RlmK or C1962 C5-methylase RlmI (COG1092; EC 2.1.1.264): soil367_RS03370 (WP_136546893.1, 399 aa), soil367_RS07315 (WP_136548355.1, 722 aa)
  guanosine(2069) in 23S rRNA + S-adenosyl-L-methionine = N(2)-methylguanosine(2069) in 23S rRNA + S-adenosyl-L-homocysteine + H(+)
- RlmL, 23S rRNA G2445 N2-methylase RlmL (COG0116; EC 2.1.1.173): soil367_RS07315 (WP_136548355.1, 722 aa)
  guanosine(2445) in 23S rRNA + S-adenosyl-L-methionine = N(2)-methylguanosine(2445) in 23S rRNA + S-adenosyl-L-homocysteine + H(+)
- RlmM, 23S rRNA C2498 (ribose-2'-O)-methylase RlmM (COG2933; EC 2.1.1.186): soil367_RS06710 (WP_136548123.1, 355 aa)
  cytidine(2498) in 23S rRNA + S-adenosyl-L-methionine = 2'-O-methylcytidine(2498) in 23S rRNA + S-adenosyl-L-homocysteine + H(+)
- RlmN, 23S rRNA A2503 and tRNA A37 adenine C2-methylase RlmN (COG0820; EC 2.1.1.192): soil367_RS07995 (WP_246065585.1, 376 aa)
  (1) adenosine(2503) in 23S rRNA + 2 reduced [2Fe-2S]-[ferredoxin] + 2 S-adenosyl-L-methionine = 2-methyladenosine(2503) in 23S rRNA + 5'-deoxyadenosine + L-methionine + 2 oxidized [2Fe-2S]-[ferredoxin] + S-adenosyl-L-homocysteine. (2) adenosine(37) in tRNA + 2 reduced [2Fe-2S]-[ferredoxin] + 2 S-adenosyl-L-methionine = 2-methyladenosine(37) in tRNA + 5'-deoxyadenosine + L-methionine + 2 oxidized [2Fe-2S]-[ferredoxin] + S-adenosyl-L-homocysteine
- RluA, 23S rRNA- or tRNA-specific pseudouridine synthase RluA (COG0564; EC 5.4.99.28;EC 5.4.99.29): soil367_RS03685 (WP_172962255.1, 324 aa), soil367_RS06450 (WP_136548035.1, 333 aa)
  uridine(32) in tRNA = pseudouridine(32) in tRNA; uridine(746) in 23S rRNA = pseudouridine(746) in 23S rRNA
Not found in this genome: RlmF (COG3129), RlhA (COG0826), MrnC (COG1939), YhaM (COG3481)
